EMBL GEMs Candidimonas bauzanensis CGMCC 1 10190: Cell Envelope Biosynthesis
Organism: Candidimonas bauzanensis CGMCC 1 10190
99 reactions and 38 genes.
The model file names no subsystems; reactions are grouped by the subsystem or pathway that their identifiers have in BiGG, VMH, KEGG or MetaCyc, so a group may be only a fragment of its pathway.

1. 3-oxoacyl-[acyl-carrier-protein] reductase (n-C4:0) (3OAR40), EC 1.1.1.100
   Acetoacetyl-ACP + H+ + Nicotinamide adenine dinucleotide phosphate - reduced <-> (3R)-3-Hydroxyacyl-[acyl-carrier protein] + Nicotinamide adenine dinucleotide phosphate  (cytosol)
   Genes: WP_073100966.1 or WP_073102560.1 or WP_073103588.1 or WP_073108325.1 or WP_073109008.1

2. 3-hydroxyacyl-[acyl-carrier-protein] dehydratase (n-C4:0) (3HAD40), EC 4.2.1.58
   (3R)-3-Hydroxyacyl-[acyl-carrier protein] -> But-2-enoyl-[acyl-carrier protein] + H2O  (cytosol)
   Genes: WP_073103363.1

3. Enoyl-[acyl-carrier-protein] reductase (NADH) (n-C4:0) (EAR40x), EC 2.3.1.-
   But-2-enoyl-[acyl-carrier protein] + H+ + Nicotinamide adenine dinucleotide - reduced -> Butyryl-ACP (n-C4:0ACP) + Nicotinamide adenine dinucleotide  (cytosol)
   Genes: WP_073109535.1

4. 3-oxoacyl-[acyl-carrier-protein] synthase (n-C6:0) (3OAS60), EC 2.3.1.86
   Butyryl-ACP (n-C4:0ACP) + H+ + Malonyl-[acyl-carrier protein] -> 3-Oxohexanoyl-[acyl-carrier protein] + Acyl carrier protein + CO2  (cytosol)
   Genes: WP_073109005.1 or WP_073109012.1

5. 3-oxoacyl-[acyl-carrier-protein] reductase (n-C6:0) (3OAR60), EC 2.3.1.86
   3-Oxohexanoyl-[acyl-carrier protein] + H+ + Nicotinamide adenine dinucleotide phosphate - reduced <-> (R)-3-Hydroxyhexanoyl-[acyl-carrier protein] + Nicotinamide adenine dinucleotide phosphate  (cytosol)
   Genes: WP_073100966.1 or WP_073102560.1 or WP_073103588.1 or WP_073108325.1 or WP_073109008.1

6. 3-hydroxyacyl-[acyl-carrier-protein] dehydratase (n-C6:0) (3HAD60), EC 4.2.1.59
   (R)-3-Hydroxyhexanoyl-[acyl-carrier protein] -> H2O + Trans-Hex-2-enoyl-[acyl-carrier protein]  (cytosol)
   Genes: WP_073103363.1

7. Enoyl-[acyl-carrier-protein] reductase (NADH) (n-C6:0) (EAR60x), EC 2.3.1.-
   H+ + Nicotinamide adenine dinucleotide - reduced + Trans-Hex-2-enoyl-[acyl-carrier protein] -> Hexanoyl-ACP (n-C6:0ACP) + Nicotinamide adenine dinucleotide  (cytosol)
   Genes: WP_073109535.1

8. 3-oxoacyl-[acyl-carrier-protein] synthase (n-C8:0) (3OAS80), EC 2.3.1.86
   H+ + Hexanoyl-ACP (n-C6:0ACP) + Malonyl-[acyl-carrier protein] -> 3-Oxooctanoyl-[acyl-carrier protein] + Acyl carrier protein + CO2  (cytosol)
   Genes: WP_073109005.1 or WP_073109012.1

9. 3-oxoacyl-[acyl-carrier-protein] reductase (n-C8:0) (3OAR80), EC 2.3.1.86
   3-Oxooctanoyl-[acyl-carrier protein] + H+ + Nicotinamide adenine dinucleotide phosphate - reduced <-> (R)-3-Hydroxyoctanoyl-[acyl-carrier protein] + Nicotinamide adenine dinucleotide phosphate  (cytosol)
   Genes: WP_073100966.1 or WP_073102560.1 or WP_073103588.1 or WP_073108325.1 or WP_073109008.1

10. 3-hydroxyacyl-[acyl-carrier-protein] dehydratase (n-C8:0) (3HAD80), EC 4.2.1.59
   (R)-3-Hydroxyoctanoyl-[acyl-carrier protein] -> H2O + Trans-Oct-2-enoyl-[acyl-carrier protein]  (cytosol)
   Genes: WP_073103363.1

11. Enoyl-[acyl-carrier-protein] reductase (NADH) (n-C8:0) (EAR80x), EC 2.3.1.-
   H+ + Nicotinamide adenine dinucleotide - reduced + Trans-Oct-2-enoyl-[acyl-carrier protein] -> Nicotinamide adenine dinucleotide + Octanoyl-ACP (n-C8:0ACP)  (cytosol)
   Genes: WP_073109535.1

12. 3-oxoacyl-[acyl-carrier-protein] synthase (n-C10:0) (3OAS100), EC 2.3.1.86
   H+ + Malonyl-[acyl-carrier protein] + Octanoyl-ACP (n-C8:0ACP) -> 3-Oxodecanoyl-[acyl-carrier protein] + Acyl carrier protein + CO2  (cytosol)
   Genes: WP_073109005.1 or WP_073109012.1

13. 3-oxoacyl-[acyl-carrier-protein] reductase (n-C10:0) (3OAR100), EC 2.3.1.86
   3-Oxodecanoyl-[acyl-carrier protein] + H+ + Nicotinamide adenine dinucleotide phosphate - reduced <-> (R)-3-Hydroxydecanoyl-[acyl-carrier protein] + Nicotinamide adenine dinucleotide phosphate  (cytosol)
   Genes: WP_073100966.1 or WP_073102560.1 or WP_073103588.1 or WP_073108325.1 or WP_073109008.1

14. 3-hydroxyacyl-[acyl-carrier-protein] dehydratase (n-C10:0) (3HAD100), EC 4.2.1.59
   (R)-3-Hydroxydecanoyl-[acyl-carrier protein] -> H2O + Trans-Dec-2-enoyl-[acyl-carrier protein]  (cytosol)
   Genes: WP_073103363.1

15. Enoyl-[acyl-carrier-protein] reductase (NADH) (n-C10:0) (EAR100x), EC 2.3.1.-
   H+ + Nicotinamide adenine dinucleotide - reduced + Trans-Dec-2-enoyl-[acyl-carrier protein] -> Decanoyl-ACP (n-C10:0ACP) + Nicotinamide adenine dinucleotide  (cytosol)
   Genes: WP_073109535.1

16. 3-oxoacyl-[acyl-carrier-protein] synthase (n-C12:0) (3OAS120), EC 2.3.1.86
   Decanoyl-ACP (n-C10:0ACP) + H+ + Malonyl-[acyl-carrier protein] -> 3-Oxododecanoyl-[acyl-carrier protein] + Acyl carrier protein + CO2  (cytosol)
   Genes: WP_073109005.1 or WP_073109012.1

17. 3-oxoacyl-[acyl-carrier-protein] reductase (n-C12:0) (3OAR120), EC 2.3.1.86
   3-Oxododecanoyl-[acyl-carrier protein] + H+ + Nicotinamide adenine dinucleotide phosphate - reduced <-> (R)-3-Hydroxydodecanoyl-[acyl-carrier protein] + Nicotinamide adenine dinucleotide phosphate  (cytosol)
   Genes: WP_073100966.1 or WP_073102560.1 or WP_073103588.1 or WP_073108325.1 or WP_073109008.1

18. 3-hydroxyacyl-[acyl-carrier-protein] dehydratase (n-C12:0) (3HAD120), EC 4.2.1.59
   (R)-3-Hydroxydodecanoyl-[acyl-carrier protein] -> H2O + Trans-Dodec-2-enoyl-[acyl-carrier protein]  (cytosol)
   Genes: WP_073103363.1

19. Enoyl-[acyl-carrier-protein] reductase (NADH) (n-C12:0) (EAR120x), EC 2.3.1.-
   H+ + Nicotinamide adenine dinucleotide - reduced + Trans-Dodec-2-enoyl-[acyl-carrier protein] -> Dodecanoyl-ACP (n-C12:0ACP) + Nicotinamide adenine dinucleotide  (cytosol)
   Genes: WP_073109535.1

20. 3-oxoacyl-[acyl-carrier-protein] synthase (n-C14:0) (3OAS140), EC 2.3.1.86
   Dodecanoyl-ACP (n-C12:0ACP) + H+ + Malonyl-[acyl-carrier protein] -> 3-Oxotetradecanoyl-[acyl-carrier protein] + Acyl carrier protein + CO2  (cytosol)
   Genes: WP_073109005.1 or WP_073109012.1

21. 3-oxoacyl-[acyl-carrier-protein] reductase (n-C14:0) (3OAR140), EC 2.3.1.86
   3-Oxotetradecanoyl-[acyl-carrier protein] + H+ + Nicotinamide adenine dinucleotide phosphate - reduced <-> (R)-3-Hydroxytetradecanoyl-[acyl-carrier protein] + Nicotinamide adenine dinucleotide phosphate  (cytosol)
   Genes: WP_073100966.1 or WP_073102560.1 or WP_073103588.1 or WP_073108325.1 or WP_073109008.1

22. 3-hydroxyacyl-[acyl-carrier-protein] dehydratase (n-C14:0) (3HAD140), EC 4.2.1.59
   (R)-3-Hydroxytetradecanoyl-[acyl-carrier protein] -> H2O + Trans-Tetradec-2-enoyl-[acyl-carrier protein]  (cytosol)
   Genes: WP_073103363.1

23. Enoyl-[acyl-carrier-protein] reductase (NADH) (n-C14:0) (EAR140x), EC 2.3.1.-
   H+ + Nicotinamide adenine dinucleotide - reduced + Trans-Tetradec-2-enoyl-[acyl-carrier protein] -> Myristoyl-ACP (n-C14:0ACP) + Nicotinamide adenine dinucleotide  (cytosol)
   Genes: WP_073109535.1

24. 3-oxoacyl-[acyl-carrier-protein] synthase (n-C16:0) (3OAS160), EC 2.3.1.86
   H+ + Malonyl-[acyl-carrier protein] + Myristoyl-ACP (n-C14:0ACP) -> 3-Oxohexadecanoyl-[acyl-carrier protein] + Acyl carrier protein + CO2  (cytosol)
   Genes: WP_073109005.1 or WP_073109012.1

25. 3-oxoacyl-[acyl-carrier-protein] reductase (n-C16:0) (3OAR160), EC 2.3.1.86
   3-Oxohexadecanoyl-[acyl-carrier protein] + H+ + Nicotinamide adenine dinucleotide phosphate - reduced <-> R-3-hydroxypalmitoyl-[acyl-carrier protein] + Nicotinamide adenine dinucleotide phosphate  (cytosol)
   Genes: WP_073100966.1 or WP_073102560.1 or WP_073103588.1 or WP_073108325.1 or WP_073109008.1

26. 3-hydroxyacyl-[acyl-carrier-protein] dehydratase (n-C16:0) (3HAD160), EC 4.2.1.59
   R-3-hydroxypalmitoyl-[acyl-carrier protein] -> H2O + Trans-Hexadec-2-enoyl-[acyl-carrier protein]  (cytosol)
   Genes: WP_073103363.1

27. Enoyl-[acyl-carrier-protein] reductase (NADH) (n-C16:0) (EAR160x), EC 1.3.1.9
   H+ + Nicotinamide adenine dinucleotide - reduced + Trans-Hexadec-2-enoyl-[acyl-carrier protein] -> Nicotinamide adenine dinucleotide + Palmitoyl-ACP (n-C16:0ACP)  (cytosol)
   Genes: WP_073109535.1

28. 3-oxoacyl-[acyl-carrier-protein] synthase (n-C18:0) (3OAS180), EC 2.3.1.41
   H+ + Malonyl-[acyl-carrier protein] + Palmitoyl-ACP (n-C16:0ACP) -> 3-Oxooctadecanoyl-[acyl-carrier protein] + Acyl carrier protein + CO2  (cytosol)
   Genes: WP_073109005.1 or WP_073109012.1

29. 3-oxoacyl-[acyl-carrier-protein] reductase (n-C18:0) (3OAR180), EC 1.1.1.100
   3-Oxooctadecanoyl-[acyl-carrier protein] + H+ + Nicotinamide adenine dinucleotide phosphate - reduced <-> (R)-3-Hydroxyoctadecanoyl-[acyl-carrier protein] + Nicotinamide adenine dinucleotide phosphate  (cytosol)
   Genes: WP_073100966.1 or WP_073102560.1 or WP_073103588.1 or WP_073108325.1 or WP_073109008.1

30. 3-hydroxyacyl-[acyl-carrier-protein] dehydratase (n-C18:0) (3HAD180), EC 4.2.1.61
   (R)-3-Hydroxyoctadecanoyl-[acyl-carrier protein] -> H2O + Trans-octadec-2-enoyl-[acyl-carrier protein]  (cytosol)
   Genes: WP_073103363.1

31. Enoyl-[acyl-carrier-protein] reductase (NADH) (n-C18:0) (EAR180x), EC 1.3.1.9
   H+ + Nicotinamide adenine dinucleotide - reduced + Trans-octadec-2-enoyl-[acyl-carrier protein] -> Nicotinamide adenine dinucleotide + Octadecanoyl-ACP (n-C18:0ACP)  (cytosol)
   Genes: WP_073109535.1

32. Enoyl-[acyl-carrier-protein] reductase (NADPH) (n-C18:0) (EAR180y), EC 1.3.1.10
   H+ + Nicotinamide adenine dinucleotide phosphate - reduced + Trans-octadec-2-enoyl-[acyl-carrier protein] -> Nicotinamide adenine dinucleotide phosphate + Octadecanoyl-ACP (n-C18:0ACP)  (cytosol)
   Genes: WP_073109535.1

33. Acyl-[acyl-carrier-protein] synthetase  (n-C16:0) (AACPS3), EC 6.2.1.20
   Acyl carrier protein + ATP + Hexadecanoate (n-C16:0) -> AMP + Palmitoyl-ACP (n-C16:0ACP) + Diphosphate  (cytosol)

34. Acyl-[acyl-carrier-protein] synthetase  (n-C18:1) (AACPS5)
   Acyl carrier protein + ATP + Octadecenoate (n-C18:1) -> AMP + Cis-octadec-11-enoyl-[acyl-carrier protein] (n-C18:1) + Diphosphate  (cytosol)

35. Acyl-[acyl-carrier-protein] synthetase  (n-C18:0) (AACPS6), EC 6.2.1.20
   Acyl carrier protein + ATP + Octadecanoate (n-C18:0) -> AMP + Octadecanoyl-ACP (n-C18:0ACP) + Diphosphate  (cytosol)

36. Acyl-[acyl-carrier-protein] synthetase  (n-C12:0) (AACPS7), EC 6.2.1.
   Acyl carrier protein + ATP + Dodecanoate (n-C12:0) -> AMP + Dodecanoyl-ACP (n-C12:0ACP) + Diphosphate  (cytosol)

37. Enoyl-[acyl-carrier-protein] reductase (NADPH) (n-C16:0) (EAR160y), EC 1.3.1.10
   H+ + Nicotinamide adenine dinucleotide phosphate - reduced + Trans-Hexadec-2-enoyl-[acyl-carrier protein] -> Nicotinamide adenine dinucleotide phosphate + Palmitoyl-ACP (n-C16:0ACP)  (cytosol)
   Genes: WP_073109535.1

38. Enoyl-[acyl-carrier-protein] reductase (NADPH) (n-C14:0) (EAR140y), EC 2.3.1.86
   H+ + Nicotinamide adenine dinucleotide phosphate - reduced + Trans-Tetradec-2-enoyl-[acyl-carrier protein] -> Myristoyl-ACP (n-C14:0ACP) + Nicotinamide adenine dinucleotide phosphate  (cytosol)
   Genes: WP_073109535.1

39. Enoyl-[acyl-carrier-protein] reductase (NADPH) (n-C12:0) (EAR120y), EC 2.3.1.86
   H+ + Nicotinamide adenine dinucleotide phosphate - reduced + Trans-Dodec-2-enoyl-[acyl-carrier protein] -> Dodecanoyl-ACP (n-C12:0ACP) + Nicotinamide adenine dinucleotide phosphate  (cytosol)
   Genes: WP_073109535.1

40. Enoyl-[acyl-carrier-protein] reductase (NADPH) (n-C10:0) (EAR100y), EC 2.3.1.86
   H+ + Nicotinamide adenine dinucleotide phosphate - reduced + Trans-Dec-2-enoyl-[acyl-carrier protein] -> Decanoyl-ACP (n-C10:0ACP) + Nicotinamide adenine dinucleotide phosphate  (cytosol)
   Genes: WP_073109535.1

41. Trans-2-decenoyl-ACP isomerase (T2DECAI)
   Trans-Dec-2-enoyl-[acyl-carrier protein] <-> Cis-dec-3-enoyl-[acyl-carrier protein] (n-C10:1)  (cytosol)
   Genes: WP_073103363.1

42. 3-oxoacyl-[acyl-carrier-protein] synthase (n-C12:1) (3OAS121), EC 2.3.1.41
   Cis-dec-3-enoyl-[acyl-carrier protein] (n-C10:1) + H+ + Malonyl-[acyl-carrier protein] -> 3-oxo-cis-dodec-5-enoyl-[acyl-carrier protein] + Acyl carrier protein + CO2  (cytosol)
   Genes: WP_073109005.1 or WP_073109012.1

43. 3-oxoacyl-[acyl-carrier-protein] reductase (n-C12:1) (3OAR121), EC 1.1.1.100
   3-oxo-cis-dodec-5-enoyl-[acyl-carrier protein] + H+ + Nicotinamide adenine dinucleotide phosphate - reduced -> (R)-3-hydroxy-cis-dodec-5-enoyl-[acyl-carrier protein] + Nicotinamide adenine dinucleotide phosphate  (cytosol)
   Genes: WP_073100966.1 or WP_073102560.1 or WP_073103588.1 or WP_073108325.1 or WP_073109008.1

44. 3-hydroxyacyl-[acyl-carrier-protein] dehydratase (n-C12:1) (3HAD121), EC 4.2.1.61
   (R)-3-hydroxy-cis-dodec-5-enoyl-[acyl-carrier protein] -> H2O + Trans-3-cis-5-dodecenoyl-[acyl-carrier protein]  (cytosol)
   Genes: WP_073103363.1

45. Enoyl-[acyl-carrier-protein] reductase (NADH) (n-C12:1) (EAR121x), EC 1.3.1.9
   H+ + Nicotinamide adenine dinucleotide - reduced + Trans-3-cis-5-dodecenoyl-[acyl-carrier protein] -> Cis-dodec-5-enoyl-[acyl-carrier protein] (n-C12:1) + Nicotinamide adenine dinucleotide  (cytosol)
   Genes: WP_073109535.1

46. 3-oxoacyl-[acyl-carrier-protein] synthase (n-C14:1) (3OAS141), EC 2.3.1.41
   Cis-dodec-5-enoyl-[acyl-carrier protein] (n-C12:1) + H+ + Malonyl-[acyl-carrier protein] -> 3-oxo-cis-myristol-7-eoyl-[acyl-carrier protein] + Acyl carrier protein + CO2  (cytosol)
   Genes: WP_073109005.1 or WP_073109012.1

47. 3-oxoacyl-[acyl-carrier-protein] reductase (n-C14:1) (3OAR141), EC 1.1.1.100
   3-oxo-cis-myristol-7-eoyl-[acyl-carrier protein] + H+ + Nicotinamide adenine dinucleotide phosphate - reduced -> (R)-3-hydroxy-cis-myristol-7-eoyl-[acyl-carrier protein] + Nicotinamide adenine dinucleotide phosphate  (cytosol)
   Genes: WP_073100966.1 or WP_073102560.1 or WP_073103588.1 or WP_073108325.1 or WP_073109008.1

48. 3-hydroxyacyl-[acyl-carrier-protein] dehydratase (n-C14:1) (3HAD141), EC 4.2.1.61
   (R)-3-hydroxy-cis-myristol-7-eoyl-[acyl-carrier protein] -> H2O + Trans-3-cis-7-myristoleoyl-[acyl-carrier protein]  (cytosol)
   Genes: WP_073103363.1

49. Enoyl-[acyl-carrier-protein] reductase (NADH) (n-C14:1) (EAR141x), EC 1.3.1.9
   H+ + Nicotinamide adenine dinucleotide - reduced + Trans-3-cis-7-myristoleoyl-[acyl-carrier protein] -> Nicotinamide adenine dinucleotide + Cis-tetradec-7-enoyl-[acyl-carrier protein] (n-C14:1)  (cytosol)
   Genes: WP_073109535.1

50. 3-oxoacyl-[acyl-carrier-protein] synthase (n-C16:1) (3OAS161), EC 2.3.1.41
   H+ + Malonyl-[acyl-carrier protein] + Cis-tetradec-7-enoyl-[acyl-carrier protein] (n-C14:1) -> 3-oxo-cis-palm-9-eoyl-[acyl-carrier protein] + Acyl carrier protein + CO2  (cytosol)
   Genes: WP_073109005.1 or WP_073109012.1

51. 3-oxoacyl-[acyl-carrier-protein] reductase (n-C16:1) (3OAR161), EC 1.1.1.100
   3-oxo-cis-palm-9-eoyl-[acyl-carrier protein] + H+ + Nicotinamide adenine dinucleotide phosphate - reduced -> (R)-3-hydroxy-cis-palm-9-eoyl-[acyl-carrier protein] + Nicotinamide adenine dinucleotide phosphate  (cytosol)
   Genes: WP_073100966.1 or WP_073102560.1 or WP_073103588.1 or WP_073108325.1 or WP_073109008.1

52. 3-hydroxyacyl-[acyl-carrier-protein] dehydratase (n-C16:1) (3HAD161), EC 4.2.1.61
   (R)-3-hydroxy-cis-palm-9-eoyl-[acyl-carrier protein] -> H2O + Trans-3-cis-9-palmitoleoyl-[acyl-carrier protein]  (cytosol)
   Genes: WP_073103363.1

53. Enoyl-[acyl-carrier-protein] reductase (NADH) (n-C16:1) (EAR161x), EC 1.3.1.9
   H+ + Nicotinamide adenine dinucleotide - reduced + Trans-3-cis-9-palmitoleoyl-[acyl-carrier protein] -> Cis-hexadec-9-enoyl-[acyl-carrier protein] (n-C16:1) + Nicotinamide adenine dinucleotide  (cytosol)
   Genes: WP_073109535.1

54. 3-oxoacyl-[acyl-carrier-protein] synthase (n-C18:1) (3OAS181), EC 2.3.1.179
   H+ + Cis-hexadec-9-enoyl-[acyl-carrier protein] (n-C16:1) + Malonyl-[acyl-carrier protein] -> 3-oxo-cis-vacc-11-enoyl-[acyl-carrier protein] + Acyl carrier protein + CO2  (cytosol)
   Genes: WP_073109005.1 or WP_073109012.1

55. 3-oxoacyl-[acyl-carrier-protein] reductase (n-C18:1) (3OAR181), EC 1.1.1.100
   3-oxo-cis-vacc-11-enoyl-[acyl-carrier protein] + H+ + Nicotinamide adenine dinucleotide phosphate - reduced -> (R)-3-hydroxy-cis-vacc-11-enoyl-[acyl-carrier protein] + Nicotinamide adenine dinucleotide phosphate  (cytosol)
   Genes: WP_073100966.1 or WP_073102560.1 or WP_073103588.1 or WP_073108325.1 or WP_073109008.1

56. 3-hydroxyacyl-[acyl-carrier-protein] dehydratase (n-C18:1) (3HAD181), EC 4.2.1.61
   (R)-3-hydroxy-cis-vacc-11-enoyl-[acyl-carrier protein] -> H2O + Trans-3-cis-11-vacceoyl-[acyl-carrier protein]  (cytosol)
   Genes: WP_073103363.1

57. Enoyl-[acyl-carrier-protein] reductase (NADH) (n-C18:1) (EAR181x), EC 1.3.1.9
   H+ + Nicotinamide adenine dinucleotide - reduced + Trans-3-cis-11-vacceoyl-[acyl-carrier protein] -> Nicotinamide adenine dinucleotide + Cis-octadec-11-enoyl-[acyl-carrier protein] (n-C18:1)  (cytosol)
   Genes: WP_073109535.1

58. Enoyl-[acyl-carrier-protein] reductase (NADPH) (n-C18:1) (EAR181y), EC 1.3.1.10
   H+ + Nicotinamide adenine dinucleotide phosphate - reduced + Trans-3-cis-11-vacceoyl-[acyl-carrier protein] -> Nicotinamide adenine dinucleotide phosphate + Cis-octadec-11-enoyl-[acyl-carrier protein] (n-C18:1)  (cytosol)
   Genes: WP_073109535.1

59. Enoyl-[acyl-carrier-protein] reductase (NADPH) (n-C16:1) (EAR161y), EC 1.3.1.10
   H+ + Nicotinamide adenine dinucleotide phosphate - reduced + Trans-3-cis-9-palmitoleoyl-[acyl-carrier protein] -> Cis-hexadec-9-enoyl-[acyl-carrier protein] (n-C16:1) + Nicotinamide adenine dinucleotide phosphate  (cytosol)
   Genes: WP_073109535.1

60. Enoyl-[acyl-carrier-protein] reductase (NADPH) (n-C14:1) (EAR141y), EC 1.3.1.10
   H+ + Nicotinamide adenine dinucleotide phosphate - reduced + Trans-3-cis-7-myristoleoyl-[acyl-carrier protein] -> Nicotinamide adenine dinucleotide phosphate + Cis-tetradec-7-enoyl-[acyl-carrier protein] (n-C14:1)  (cytosol)
   Genes: WP_073109535.1

61. Enoyl-[acyl-carrier-protein] reductase (NADPH) (n-C12:1) (EAR121y), EC 1.3.1.10
   H+ + Nicotinamide adenine dinucleotide phosphate - reduced + Trans-3-cis-5-dodecenoyl-[acyl-carrier protein] -> Cis-dodec-5-enoyl-[acyl-carrier protein] (n-C12:1) + Nicotinamide adenine dinucleotide phosphate  (cytosol)
   Genes: WP_073109535.1

62. Enoyl-[acyl-carrier-protein] reductase (NADPH) (n-C8:0) (EAR80y), EC 2.3.1.86
   H+ + Nicotinamide adenine dinucleotide phosphate - reduced + Trans-Oct-2-enoyl-[acyl-carrier protein] -> Nicotinamide adenine dinucleotide phosphate + Octanoyl-ACP (n-C8:0ACP)  (cytosol)
   Genes: WP_073109535.1

63. Enoyl-[acyl-carrier-protein] reductase (NADPH) (n-C6:0) (EAR60y), EC 2.3.1.86
   H+ + Nicotinamide adenine dinucleotide phosphate - reduced + Trans-Hex-2-enoyl-[acyl-carrier protein] -> Hexanoyl-ACP (n-C6:0ACP) + Nicotinamide adenine dinucleotide phosphate  (cytosol)
   Genes: WP_073109535.1

64. Enoyl-[acyl-carrier-protein] reductase (NADPH) (n-C4:0) (EAR40y), EC 2.3.1.86
   But-2-enoyl-[acyl-carrier protein] + H+ + Nicotinamide adenine dinucleotide phosphate - reduced -> Butyryl-ACP (n-C4:0ACP) + Nicotinamide adenine dinucleotide phosphate  (cytosol)
   Genes: WP_073109535.1

65. D-alanine-D-alanine ligase (reversible) (ALAALAr), EC 6.3.2.4
   2 D-Alanine + ATP <-> ADP + D-Alanyl-D-alanine + H+ + Phosphate  (cytosol)
   Genes: WP_073110134.1

66. UDP-N-acetylmuramoyl-L-alanyl-D-glutamyl-meso-2,6-diaminopimeloyl-D-alanyl-D-alanine synthetase (UGMDDS), EC 6.3.2.10
   D-Alanyl-D-alanine + ATP + UDP-N-acetylmuramoyl-L-alanyl-D-gamma-glutamyl-meso-2,6-diaminopimelate -> ADP + H+ + Phosphate + UDP-N-acetylmuramoyl-L-alanyl-D-glutamyl-meso-2,6-diaminopimeloyl-D-alanyl-D-alanine  (cytosol)
   Genes: WP_073110120.1

67. Phospho-N-acetylmuramoyl-pentapeptide-transferase (meso-2,6-diaminopimelate) (PAPPT3), EC 2.7.8.13
   Undecaprenyl phosphate + UDP-N-acetylmuramoyl-L-alanyl-D-glutamyl-meso-2,6-diaminopimeloyl-D-alanyl-D-alanine -> Undecaprenyl-diphospho-N-acetylmuramoyl-L-alanyl-D-glutamyl-meso-2,6-diaminopimeloyl-D-alanyl-D-alanine + UMP  (cytosol)
   Genes: WP_073110122.1

68. UDP-N-acetylglucosamine-N-acetylmuramyl-(pentapeptide)pyrophosphoryl-undecaprenol N-acetylglucosamine transferase (UAGPT3), EC 2.4.1.227
   UDP-N-acetyl-D-glucosamine + Undecaprenyl-diphospho-N-acetylmuramoyl-L-alanyl-D-glutamyl-meso-2,6-diaminopimeloyl-D-alanyl-D-alanine -> H+ + Undecaprenyl-diphospho-N-acetylmuramoyl-(N-acetylglucosamine)-L-ala-D-glu-meso-2,6-diaminopimeloyl-D-ala-D-ala + UDP  (cytosol)
   Genes: WP_073110129.1

69. Ethanolamine ammonia-lyase (ETHAAL), EC 4.3.1.7
   Ethanolamine -> Acetaldehyde + Ammonium  (cytosol)

70. Fatty-acid-CoA ligase (decanoate transport via vectoral Co-A coupling) (FACOAL100t2pp)
   ATP [cytosol] + Coenzyme A [cytosol] + Decanoate (n-C10:0) [periplasm] + H+ [periplasm] -> AMP [cytosol] + Decanoyl-CoA (n-C10:0CoA) [cytosol] + H+ [cytosol] + Diphosphate [cytosol]
   Genes: WP_073103591.1 or WP_073106842.1 or WP_073108919.1 or WP_073109994.1

71. Fatty-acid-CoA ligase (dodecanoate transport via vectoral Co-A coupling) (FACOAL120t2pp)
   ATP [cytosol] + Coenzyme A [cytosol] + Dodecanoate (n-C12:0) [periplasm] + H+ [periplasm] -> AMP [cytosol] + Dodecanoyl-CoA (n-C12:0CoA) [cytosol] + H+ [cytosol] + Diphosphate [cytosol]
   Genes: WP_073103591.1 or WP_073106842.1 or WP_073108919.1 or WP_073109994.1

72. Fatty-acid-CoA ligase (tetradecanoate transport via vectoral Co-A coupling) (FACOAL140t2pp)
   ATP [cytosol] + Coenzyme A [cytosol] + H+ [periplasm] + Tetradecanoate (n-C14:0) [periplasm] -> AMP [cytosol] + H+ [cytosol] + Diphosphate [cytosol] + Tetradecanoyl-CoA (n-C14:0CoA) [cytosol]
   Genes: WP_073103591.1 or WP_073106842.1 or WP_073108919.1 or WP_073109994.1

73. Fatty-acid-CoA thioesterase (tetradecanoate) (FACOAE140), EC 3.1.2.2
   H2O + Tetradecanoyl-CoA (n-C14:0CoA) -> Coenzyme A + H+ + Tetradecanoate (n-C14:0)  (cytosol)
   Genes: WP_073103770.1

74. Fatty-acid-CoA ligase (tetradecenoate transport via vectoral Co-A coupling) (FACOAL141t2pp)
   ATP [cytosol] + Coenzyme A [cytosol] + H+ [periplasm] + Tetradecenoate (n-C14:1) [periplasm] -> AMP [cytosol] + H+ [cytosol] + Diphosphate [cytosol] + Tetradecenoyl-CoA (n-C14:1CoA) [cytosol]
   Genes: WP_073103591.1 or WP_073106842.1 or WP_073109994.1

75. Fatty-acid-CoA ligase (hexadecanoate transport via vectoral Co-A coupling) (FACOAL160t2pp)
   ATP [cytosol] + Coenzyme A [cytosol] + H+ [periplasm] + Hexadecanoate (n-C16:0) [periplasm] -> AMP [cytosol] + H+ [cytosol] + Palmitoyl-CoA (n-C16:0CoA) [cytosol] + Diphosphate [cytosol]
   Genes: WP_073103591.1 or WP_073106842.1 or WP_073108919.1 or WP_073109994.1

76. Fatty-acid-CoA thioesterase (hexadecanoate) (FACOAE160), EC 3.1.2.22
   H2O + Palmitoyl-CoA (n-C16:0CoA) -> Coenzyme A + H+ + Hexadecanoate (n-C16:0)  (cytosol)
   Genes: WP_073103770.1

77. Fatty-acid-CoA ligase (hexadecenoate transport via vectoral Co-A coupling) (FACOAL161t2pp)
   ATP [cytosol] + Coenzyme A [cytosol] + H+ [periplasm] + Hexadecenoate (n-C16:1) [periplasm] -> AMP [cytosol] + H+ [cytosol] + Hexadecenoyl-CoA (n-C16:1CoA) [cytosol] + Diphosphate [cytosol]
   Genes: WP_073103591.1 or WP_073106842.1 or WP_073109994.1

78. Fatty-acid-CoA thioesterase (hexadecenoate) (FACOAE161)
   H2O + Hexadecenoyl-CoA (n-C16:1CoA) -> Coenzyme A + H+ + Hexadecenoate (n-C16:1)  (cytosol)
   Genes: WP_073103770.1

79. Fatty-acid-CoA ligase (octadecanoate transport via vectoral Co-A coupling) (FACOAL180t2pp)
   ATP [cytosol] + Coenzyme A [cytosol] + H+ [periplasm] + Octadecanoate (n-C18:0) [periplasm] -> AMP [cytosol] + H+ [cytosol] + Diphosphate [cytosol] + Stearoyl-CoA (n-C18:0CoA) [cytosol]
   Genes: WP_073103591.1 or WP_073106842.1 or WP_073109994.1

80. Fatty-acid-CoA ligase (octadecenoate transport via vectoral Co-A coupling) (FACOAL181t2pp)
   ATP [cytosol] + Coenzyme A [cytosol] + H+ [periplasm] + Octadecenoate (n-C18:1) [periplasm] -> AMP [cytosol] + H+ [cytosol] + Octadecenoyl-CoA (n-C18:1CoA) [cytosol] + Diphosphate [cytosol]
   Genes: WP_073103591.1 or WP_073106842.1 or WP_073109994.1

81. Fatty-acid-CoA ligase (hexanoate transport via vectoral Co-A coupling) (FACOAL60t2pp)
   ATP [cytosol] + Coenzyme A [cytosol] + H+ [periplasm] + Hexanoate (n-C6:0) [periplasm] -> AMP [cytosol] + H+ [cytosol] + Hexanoyl-CoA (n-C6:0CoA) [cytosol] + Diphosphate [cytosol]
   Genes: WP_073103591.1 or WP_073106842.1 or WP_073108919.1 or WP_073109994.1

82. Fatty-acid-CoA ligase (octanoate transport via vectoral Co-A coupling) (FACOAL80t2pp)
   ATP [cytosol] + Coenzyme A [cytosol] + H+ [periplasm] + Octanoate (n-C8:0) [periplasm] -> AMP [cytosol] + H+ [cytosol] + Octanoyl-CoA (n-C8:0CoA) [cytosol] + Diphosphate [cytosol]
   Genes: WP_073103591.1 or WP_073106842.1 or WP_073108919.1 or WP_073109994.1

83. Glucosamine-1-phosphate N-acetyltransferase (G1PACT), EC 2.3.1.157
   Acetyl-CoA + D-Glucosamine 1-phosphate -> N-Acetyl-D-glucosamine 1-phosphate + Coenzyme A + H+  (cytosol)
   Genes: WP_073104232.1

84. UDP-N-acetylglucosamine diphosphorylase (UAGDP), EC 2.7.7.23
   N-Acetyl-D-glucosamine 1-phosphate + H+ + UTP -> Diphosphate + UDP-N-acetyl-D-glucosamine  (cytosol)
   Genes: WP_073104232.1

85. UDP-N-acetylglucosamine 1-carboxyvinyltransferase (UAGCVT), EC 2.5.1.7
   Phosphoenolpyruvate + UDP-N-acetyl-D-glucosamine -> Phosphate + UDP-N-acetyl-3-O-(1-carboxyvinyl)-D-glucosamine  (cytosol)
   Genes: WP_073102868.1

86. UDP-N-acetylenolpyruvoylglucosamine reductase (UAPGR), EC 1.3.1.98
   H+ + Nicotinamide adenine dinucleotide phosphate - reduced + UDP-N-acetyl-3-O-(1-carboxyvinyl)-D-glucosamine -> Nicotinamide adenine dinucleotide phosphate + UDP-N-acetylmuramate  (cytosol)
   Genes: WP_073105677.1

87. UDP-N-acetylmuramoyl-L-alanine synthetase (UAMAS), EC 6.3.2.8
   L-Alanine + ATP + UDP-N-acetylmuramate -> ADP + H+ + Phosphate + UDP-N-acetylmuramoyl-L-alanine  (cytosol)
   Genes: WP_073110131.1

88. UDP-N-acetylmuramoyl-L-alanyl-D-glutamate synthetase (UAMAGS), EC 6.3.2.9
   ATP + D-Glutamate + UDP-N-acetylmuramoyl-L-alanine -> ADP + H+ + Phosphate + UDP-N-acetylmuramoyl-L-alanyl-D-glutamate  (cytosol)
   Genes: WP_073110124.1

89. UDP-N-acetylmuramoyl-L-alanyl-D-glutamyl-meso-2,6-diaminopimelate synthetase (UAAGDS), EC 6.3.2.13
   Meso-2,6-Diaminoheptanedioate + ATP + UDP-N-acetylmuramoyl-L-alanyl-D-glutamate -> ADP + H+ + Phosphate + UDP-N-acetylmuramoyl-L-alanyl-D-gamma-glutamyl-meso-2,6-diaminopimelate  (cytosol)
   Genes: WP_073110120.1

90. UTP-glucose-1-phosphate uridylyltransferase (irreversible) (GALUi), EC 2.7.7.9
   D-Glucose 1-phosphate + H+ + UTP -> Diphosphate + UDPglucose  (cytosol)
   Genes: WP_073102411.1

91. UDPglucose 6-dehydrogenase (UDPGD), EC 1.1.1.22
   H2O + 2 Nicotinamide adenine dinucleotide + UDPglucose -> 3 H+ + 2 Nicotinamide adenine dinucleotide - reduced + UDP-D-glucuronate  (cytosol)
   Genes: WP_073105744.1

92. Glutamine-fructose-6-phosphate transaminase (GF6PTA), EC 2.6.1.16
   D-Fructose 6-phosphate + L-Glutamine -> D-Glucosamine 6-phosphate + L-Glutamate  (cytosol)
   Genes: WP_073104228.1

93. Phosphoglucosamine mutase (PGAMT), EC 5.4.2.10
   D-Glucosamine 1-phosphate <-> D-Glucosamine 6-phosphate  (cytosol)
   Genes: WP_073103277.1 or WP_073105341.1

94. Myo-inositol 1-phosphatase (MI1PP), EC 3.1.3.25
   H2O + 1D-myo-Inositol 1-phosphate -> Myo-Inositol + Phosphate  (cytosol)
   Genes: WP_073103434.1 or WP_073107241.1

95. DTDP-4-dehydrorhamnose reductase (TDPDRR), EC 1.1.1.133
   DTDP-4-dehydro-6-deoxy-L-mannose + H+ + Nicotinamide adenine dinucleotide phosphate - reduced -> DTDP-L-rhamnose + Nicotinamide adenine dinucleotide phosphate  (cytosol)
   Genes: WP_073108790.1

96. Undecaprenyl-diphosphatase (UDCPDP)
   H2O + Undecaprenyl diphosphate -> H+ + Phosphate + Undecaprenyl phosphate  (cytosol)
   Genes: WP_073107250.1 or WP_073110272.1

97. Undecaprenyl phosphate 4-amino-4-deoxy L-arabinose synthase (UPLA4NT)
   Undecaprenyl phosphate + Uridine 5''-diphospho-{beta}-4-deoxy-4-amino-L-arabinose -> Undecaprenyl phosphate-4-amino-4-deoxy-L-arabinose + UDP  (cytosol)
   Genes: WP_054447322.1 or WP_073104419.1 or WP_082853017.1

98. GDP-mannose phyrophosphatase (GDPMNP), EC 3.6.1.21
   GDP-D-mannose + H2O -> GMP + 2 H+ + D-Mannose 1-phosphate  (cytosol)

99. Mannose-1-phosphate guanylyltransferase (GDP) (MAN1PT2), EC 2.7.7.22
   GDP + H+ + D-Mannose 1-phosphate -> GDP-D-mannose + Phosphate  (cytosol)
   Genes: WP_073103452.1 or WP_073110175.1

Genes: WP_073103363.1, WP_073100966.1, WP_073102560.1, WP_073103588.1, WP_073108325.1, WP_073109008.1, WP_073109005.1, WP_073109012.1, WP_073110134.1, WP_073109535.1, WP_073103770.1, WP_073103591.1, WP_073106842.1, WP_073108919.1, WP_073109994.1, WP_073104232.1, WP_073102411.1, WP_073104228.1, WP_073103452.1, WP_073110175.1, WP_073103434.1, WP_073107241.1, WP_073110122.1, WP_073103277.1, WP_073105341.1, WP_073108790.1, WP_073110120.1, WP_073102868.1, WP_073110129.1, WP_073110124.1, WP_073110131.1, WP_073105677.1, WP_073107250.1, WP_073110272.1, WP_073105744.1, WP_054447322.1, WP_073104419.1, WP_082853017.1